Secondary bile acid biosynthesis - Nocardia asteroides
KEGG pathway nad00121
Organism: Nocardia asteroides (Prokaryotes > Bacteria > Actinomycetota > Nocardia)
Genes are placed on KEGG's reference pathway by orthology. The organism may not use every step.
Class: Metabolism > Lipid metabolism

[Genes]
* yxeI (NCTC11293_00282): Penicillin V acylase and related amidases [K01442; EC 3.5.1.24]
* hdhA_1 (NCTC11293_03330): 7-alpha-hydroxysteroid dehydrogenase [K00076; EC 1.1.1.159]
